Efferocytosis - Sphingomonas morindae
KEGG pathway smor04148
Organism: Sphingomonas morindae (Prokaryotes > Bacteria > Alphaproteobacteria > Sphingomonas)
Projected from a reference pathway through KEGG orthologs, so not all of it need apply to this organism.
Only part of this genome's gene assignments is listed here.
Class: Cellular Processes > Transport and catabolism

[Genes]
  petA (LHA26_13260): ubiquinol-cytochrome c reductase iron-sulfur subunit [K00411; EC 7.1.1.8]
  LHA26_11195: type III PLP-dependent enzyme [K01581; EC 4.1.1.17]
